Organism: Chenopodium quinoa
Source: MapMan bin assignment (PLAZA 5.0)

Genes assigned to this bin (2):
- AUR62027489
- AUR62033992

MapMan bin: Lipid metabolism > glycerolipid biosynthesis > phosphatidylglycerol > phosphatidylglycerophosphate phosphatase (PGPP)
Identifier: 5.2.7.3
Parent bin: Lipid metabolism > glycerolipid biosynthesis > phosphatidylglycerol
